A KEGG organism pathway
Organism: Sandaracinus amylolyticus (Prokaryotes > Bacteria > Myxococcota > Sandaracinus)
Genes are placed on KEGG's reference pathway by orthology. The organism may not use every step.

Reaction sequence 1
(1) Nitrate <=> Nitrite. Nitrite + Acceptor + H2O <=> Nitrate + Reduced acceptor (R00798, EC 1.7.99.-). Catalysed by assimilatory nitrate reductase catalytic subunit: DB32_006556.
(2) Nitrite => Ammonia. Ammonia + 3 NAD+ + 2 H2O <=> Nitrite + 3 NADH + 3 H+ (R00787, EC 1.7.1.4). Catalysed by nitrite reductase [NAD(P)H] small subunit: DB32_006555; nitrite reductase [NAD(P)H] large subunit: DB32_006554, DB32_006557. Alternatively: Ammonia + 3 NADP+ + 2 H2O <=> Nitrite + 3 NADPH + 3 H+ (R00789, EC 1.7.1.4). Catalysed by nitrite reductase [NAD(P)H] small subunit: DB32_006555; nitrite reductase [NAD(P)H] large subunit: DB32_006554, DB32_006557.

Further reactions
  Ammonia => L-Glutamine. ATP + L-Glutamate + Ammonia <=> ADP + Orthophosphate + L-Glutamine (R00253, EC 6.3.1.2). Catalysed by glutamine synthetase: DB32_002824.
  L-Glutamine => L-Glutamate. 2 L-Glutamate + 2 Oxidized ferredoxin <=> L-Glutamine + 2-Oxoglutarate + 2 Reduced ferredoxin + 2 H+ (R00021, EC 1.4.7.1). Catalysed by glutamate synthase (ferredoxin): DB32_006108.
  L-Glutamate <=> Ammonia. L-Glutamate + NAD+ + H2O <=> 2-Oxoglutarate + Ammonia + NADH + H+ (R00243, EC 1.4.1.3). Catalysed by glutamate dehydrogenase (NAD(P)+): DB32_004747, DB32_008602, DB32_008789.
  L-Glutamate <=> Ammonia. L-Glutamate + NADP+ + H2O <=> 2-Oxoglutarate + Ammonia + NADPH + H+ (R00248, EC 1.4.1.13, 1.4.1.3). Catalysed by glutamate dehydrogenase (NAD(P)+): DB32_004747, DB32_008602, DB32_008789; glutamate synthase (NADPH) small chain: DB32_006109.
  L-Glutamine => L-Glutamate. 2 L-Glutamate + NADP+ <=> L-Glutamine + 2-Oxoglutarate + NADPH + H+ (R00114, EC 1.4.1.13). Catalysed by glutamate synthase (NADPH) small chain: DB32_006109.
  CO2 => HCO3-. HCO3- + H+ <=> CO2 + H2O (R10092, EC 4.2.1.1). Catalysed by carbonic anhydrase: DB32_002265, DB32_006894, DB32_008737; carbonic anhydrase: DB32_003336.
  2-Nitropropane => Nitrite. Ethylnitronate + Oxygen + Reduced FMN <=> Acetaldehyde + Nitrite + FMN + H2O (R00025, EC 1.13.12.16). Catalysed by nitronate monooxygenase: DB32_000718, DB32_003070, DB32_008732.

Other genes on the map
  DB32_006553: Nitrate/nitrite transporter [K02575]
  DB32_001043: Nitrate ABC transporter, nitrate-binding protein [K15576]
  DB32_001042: Cyanate ABC transporter, permease protein [K15577]
  DB32_001041: Nitrate ABC transporter, ATP-binding protein [K15578; EC 7.3.2.4]
  DB32_001040: Nitrate ABC transporter, ATP-binding protein [K15579]

Name of this pathway: Nitrogen metabolism - Sandaracinus amylolyticus
KEGG pathway samy00910
Class: Metabolism > Energy metabolism

Modules complete in this genome
  Assimilatory nitrate reduction, nitrate => ammonia (M00531)
